Thiamine biosynthesis in Gordonia KTR9

Genome GCF_000143885.2 (Actinomycetota); 6 of 11 orthologous groups present.

- ThiD, Hydroxymethylpyrimidine/phosphomethylpyrimidine kinase (COG0351; EC 2.7.1.49;EC 2.7.4.7): KTR9_RS03290 (WP_044505767.1, 317 aa), KTR9_RS13790 (WP_044507927.1, 264 aa)
- ThiS, Sulfur carrier protein ThiS (COG2104): KTR9_RS22520 (WP_010843758.1, 66 aa)
- ThiE, Thiamine monophosphate synthase (COG0352; EC 2.5.1.3): KTR9_RS22530 (WP_014928283.1, 241 aa)
- ThiG, Thiazole synthase ThiGH, ThiG subunit (COG2022; EC 2.8.1.10): KTR9_RS22515 (WP_044507305.1, 265 aa)
- ThiH, 2-iminoacetate synthase ThiH (COG1060; EC 4.1.99.19): KTR9_RS18130 (WP_014927577.1, 415 aa), KTR9_RS18140 (WP_014927579.1, 379 aa)
- ThiL, Thiamine monophosphate kinase (COG0611; EC 2.7.4.16): KTR9_RS17530 (WP_014927482.1, 346 aa)
Not found in this genome: ThiC (COG0422), ThiI (COG0301), ThiM (COG2145), ThiN (COG1564), ThiR (COG1992)
